Organism: Methylobacillus rhizosphaerae. Proteins placed by automatic annotation (unreviewed entries).

Sub-pathway: L-methionine from S-methyl-5-thio-alpha-D-ribose 1-phosphate
Step 1 of 6: S-methyl-5-thioribose-1-phosphate isomerase (EC 5.3.1.23). Genes: mtnA (SAMN05192560_2036, A0A239AP84)
  5-(methylsulfanyl)-alpha-D-ribose 1-phosphate = 5-(methylsulfanyl)-D-ribulose 1-phosphate [RHEA:19989]
  5-deoxy-alpha-D-ribose 1-phosphate = 5-deoxy-D-ribulose 1-phosphate [RHEA:61296]

Pathway: L-methionine biosynthesis via salvage pathway (amino-acid biosynthesis) in Methylobacillus rhizosphaerae.
